MapMan bin: Lipid metabolism > sphingolipid biosynthesis > serine C-palmitoyltransferase complex > catalytic subunit LCB1
Species: Carpinus fangiana
Database: MapMan bin assignment (PLAZA 5.0)
Identifier: 5.4.1.1
Parent bin: Lipid metabolism > sphingolipid biosynthesis > serine C-palmitoyltransferase complex

Genes assigned to this bin (2):
- Cfa006516
- Cfa022805
